A KEGG organism pathway
Organism: Contarinia nasturtii (swede midge) (Eukaryotes > Animals > Insects > Diptera)
Derived from the reference map by orthology, which does not show that the pathway is active here.

Interactions and regulation (reference wiring, genes placed by orthology):
- Syb/116344900 [VAMP2]/116339468 [VAMP2] activates Syx1A/116341833 [STX1A].
- Ykt6 activates the complex of Vti1a/Vti1b + 116336983 [STX8] + Syx7.
- 116341443 [BET1] activates the complex of Sec22 + Membrin + Syx5.
- Sec22 activates the complex of Sec20 + Use1 + Syx18.

Genes:
- Syx1A (116345455): syntaxin-1A isoform X1 [K04560]
- 116341833: syntaxin-1A-like isoform X1 [K04560]
- Syx7 (116345885): syntaxin-7 [K08488]
- Syx16 (116342007): syntaxin-16 isoform X1 [K08489]
- 116342074: uncharacterized protein LOC116342074 [K08489]
- Syx5 (116345465): syntaxin-5 [K08490]
- Syx17 (116352226): syntaxin-17 [K08491]
- Syx18 (116351709): syntaxin-18 [K08492]
- Vti1a (116345325): vesicle transport through interaction with t-SNAREs homolog 1A [K08493]
- Vti1b (116338536): vesicle transport v-SNARE 12 [K08493]
- Gos28 (116342505): Golgi SNAP receptor complex member 1 [K08495]
- Membrin (116349951): probable Golgi SNAP receptor complex member 2 [K08496]
- Sec20 (116336621): vesicle transport protein SEC20 [K08497]
- 116339025: syntaxin-6 [K08498]
- 116336983: syntaxin-8 [K08501]
- 116341443: BET1 homolog [K08504]
- Use1 (116345800): vesicle transport protein USE1 [K08507]
- 116345553: uncharacterized protein LOC116345553 [K08509]
- Snap29 (116348429): synaptosomal-associated protein 29 [K08509]
- 116344900: synaptobrevin-like [K13504]
- Syb (116345178): synaptobrevin isoform X1 [K13504]
- 116339468: vesicle-associated membrane protein 2-like [K13504]
- Vamp7 (116340475): vesicle-associated membrane protein 7 [K08515]
- Ykt6 (116338841): synaptobrevin homolog YKT6 [K08516]
- Sec22 (116342351): vesicle-trafficking protein SEC22b-B [K08517]

This pathway is SNARE interactions in vesicular transport - Contarinia nasturtii (swede midge).
KEGG pathway cns04130
Class: Genetic Information Processing > Folding, sorting and degradation
